Pentose phosphate pathway in Protaetiibacter intestinalis 2DFWR-13

Genome GCF_003627075.1 (Actinomycetota); 7 of 8 orthologous groups present.

- Zwf, Glucose-6-phosphate dehydrogenase (COG0364; EC 1.1.1.49): D7I47_RS12855 (WP_120763425.1, 513 aa)
- Pgl, 6-phosphogluconolactonase (COG0363; EC 3.1.1.31): D7I47_RS03795 (WP_120761811.1, 261 aa), D7I47_RS12865 (WP_120763427.1, 266 aa)
- Gnd, 6-phosphogluconate dehydrogenase (COG0362; EC 1.1.1.44): D7I47_RS09045 (WP_264371300.1, 467 aa)
- Rpe, Ribulose-5-phosphate 3-epimerase (COG0036; EC 5.1.3.1): D7I47_RS13060 (WP_120763463.1, 223 aa)
- RpiB, Ribose 5-phosphate isomerase B (COG0698; EC 5.3.1.6): D7I47_RS01385 (WP_120761385.1, 161 aa), D7I47_RS03135 (WP_120761696.1, 158 aa)
- TktA, Transketolase (COG0021; EC 2.2.1.1): D7I47_RS12840 (WP_120763422.1, 699 aa)
- TalB, Transaldolase (COG0176; EC 2.2.1.2): D7I47_RS12845 (WP_120763423.1, 371 aa)
Not found in this genome: RpiA (COG0120)
